# Aminoacyl-tRNA biosynthesis - Arcobacter suis
KEGG pathway asui00970
Organism: Arcobacter suis (Prokaryotes > Bacteria > Campylobacterota > Arcobacter)
Projected from a reference pathway through KEGG orthologs, so not all of it need apply to this organism.
Class: Genetic Information Processing > Translation

## Reactions
  L-Tyrosine => L-Tyrosyl-tRNA(Tyr). ATP + L-Tyrosine + tRNA(Tyr) <=> AMP + Diphosphate + L-Tyrosyl-tRNA(Tyr) (R02918, EC 6.1.1.1). Catalysed by tyrosyl-tRNA synthetase: tyrS (ASUIS_0742).
  L-Alanine => L-Alanyl-tRNA. ATP + L-Alanine + tRNA(Ala) <=> AMP + Diphosphate + L-Alanyl-tRNA (R03038, EC 6.1.1.7). Catalysed by alanyl-tRNA synthetase: alaS (ASUIS_2356).
  L-Arginine => L-Arginyl-tRNA(Arg). ATP + L-Arginine + tRNA(Arg) <=> AMP + Diphosphate + L-Arginyl-tRNA(Arg) (R03646, EC 6.1.1.19). Catalysed by arginyl-tRNA synthetase: argS (ASUIS_2384).
  L-Asparaginyl-tRNA(Asn) => L-Aspartyl-tRNA(Asn). L-Asparaginyl-tRNA(Asn) + L-Glutamate + Orthophosphate + ADP <=> L-Aspartyl-tRNA(Asn) + L-Glutamine + ATP + H2O (R04212, EC 6.3.5.6). Catalysed by aspartyl-tRNA(Asn)/glutamyl-tRNA(Gln) amidotransferase subunit A: gatA (ASUIS_1161); aspartyl-tRNA(Asn)/glutamyl-tRNA(Gln) amidotransferase subunit B: gatB (ASUIS_0075); aspartyl-tRNA(Asn)/glutamyl-tRNA(Gln) amidotransferase subunit C: gatC (ASUIS_0302).
  L-Cysteine => L-Cysteinyl-tRNA(Cys). ATP + L-Cysteine + tRNA(Cys) <=> AMP + Diphosphate + L-Cysteinyl-tRNA(Cys) (R03650, EC 6.1.1.16). Catalysed by cysteinyl-tRNA synthetase: cysS (ASUIS_0317).
  L-Glutamine => Glutaminyl-tRNA. ATP + L-Glutamine + tRNA(Gln) <=> AMP + Diphosphate + Glutaminyl-tRNA (R03652, EC 6.1.1.18). Catalysed by glutaminyl-tRNA synthetase: ASUIS_2041.
  Glutaminyl-tRNA => L-Glutamyl-tRNA(Gln). Glutaminyl-tRNA + L-Glutamate + Orthophosphate + ADP <=> L-Glutamyl-tRNA(Gln) + L-Glutamine + ATP + H2O (R03905, EC 6.3.5.7). Catalysed by aspartyl-tRNA(Asn)/glutamyl-tRNA(Gln) amidotransferase subunit A: gatA; aspartyl-tRNA(Asn)/glutamyl-tRNA(Gln) amidotransferase subunit B: gatB; aspartyl-tRNA(Asn)/glutamyl-tRNA(Gln) amidotransferase subunit C: gatC.
  Glycine => Glycyl-tRNA(Gly). ATP + Glycine + tRNA(Gly) <=> AMP + Diphosphate + Glycyl-tRNA(Gly) (R03654, EC 6.1.1.14). Catalysed by glycyl-tRNA synthetase alpha chain: glyQ (ASUIS_2194); glycyl-tRNA synthetase beta chain: glyS (ASUIS_1333).
  L-Histidine => L-Histidyl-tRNA(His). ATP + L-Histidine + tRNA(His) <=> AMP + Diphosphate + L-Histidyl-tRNA(His) (R03655, EC 6.1.1.21). Catalysed by histidyl-tRNA synthetase: hisS (ASUIS_1586), hisZ (ASUIS_0142).
  L-Isoleucine => L-Isoleucyl-tRNA(Ile). ATP + L-Isoleucine + tRNA(Ile) <=> AMP + Diphosphate + L-Isoleucyl-tRNA(Ile) (R03656, EC 6.1.1.5). Catalysed by isoleucyl-tRNA synthetase: ileS (ASUIS_0631).
  L-Leucine => L-Leucyl-tRNA. ATP + L-Leucine + tRNA(Leu) <=> AMP + Diphosphate + L-Leucyl-tRNA (R03657, EC 6.1.1.4). Catalysed by leucyl-tRNA synthetase: leuS (ASUIS_0478).
  L-Lysine => L-Lysyl-tRNA. ATP + L-Lysine + tRNA(Lys) <=> AMP + Diphosphate + L-Lysyl-tRNA (R03658, EC 6.1.1.6). Catalysed by lysyl-tRNA synthetase, class II: lysS (ASUIS_0752).
  L-Methionine => L-Methionyl-tRNA. ATP + L-Methionine + tRNA(Met) <=> AMP + Diphosphate + L-Methionyl-tRNA (R03659, EC 6.1.1.10). Catalysed by methionyl-tRNA synthetase: metS (ASUIS_1321).
  L-Methionyl-tRNA + 10-Formyltetrahydrofolate <=> Tetrahydrofolate + N-Formylmethionyl-tRNA (R03940, EC 2.1.2.9). Catalysed by methionyl-tRNA formyltransferase: fmt (ASUIS_1839).
  L-Phenylalanine => L-Phenylalanyl-tRNA(Phe). ATP + L-Phenylalanine + tRNA(Phe) <=> AMP + Diphosphate + L-Phenylalanyl-tRNA(Phe) (R03660, EC 6.1.1.20). Catalysed by phenylalanyl-tRNA synthetase alpha chain: pheS (ASUIS_2314); phenylalanyl-tRNA synthetase beta chain: pheT (ASUIS_2315).
  L-Proline => L-Prolyl-tRNA(Pro). ATP + L-Proline + tRNA(Pro) <=> AMP + Diphosphate + L-Prolyl-tRNA(Pro) (R03661, EC 6.1.1.15). Catalysed by prolyl-tRNA synthetase: proS (ASUIS_0466).
  L-Serine => L-Seryl-tRNA(Ser). ATP + L-Serine + tRNA(Ser) <=> AMP + Diphosphate + L-Seryl-tRNA(Ser) (R03662, EC 6.1.1.11). Catalysed by seryl-tRNA synthetase: serS (ASUIS_0418).
  L-Threonine => L-Threonyl-tRNA(Thr). ATP + L-Threonine + tRNA(Thr) <=> AMP + Diphosphate + L-Threonyl-tRNA(Thr) (R03663, EC 6.1.1.3). Catalysed by threonyl-tRNA synthetase: thrS (ASUIS_0209).
  L-Tryptophan => L-Tryptophanyl-tRNA(Trp). ATP + L-Tryptophan + tRNA(Trp) <=> AMP + Diphosphate + L-Tryptophanyl-tRNA(Trp) (R03664, EC 6.1.1.2). Catalysed by tryptophanyl-tRNA synthetase: trpS (ASUIS_0413).
  L-Valine => L-Valyl-tRNA(Val). ATP + L-Valine + tRNA(Val) <=> AMP + Diphosphate + L-Valyl-tRNA(Val) (R03665, EC 6.1.1.9). Catalysed by valyl-tRNA synthetase: valS (ASUIS_0678).
  L-Aspartate => L-Aspartyl-tRNA(Asp). tRNA(Asp) + L-Aspartate + ATP <=> L-Aspartyl-tRNA(Asp) + Diphosphate + AMP (R05577, EC 6.1.1.12). Catalysed by aspartyl-tRNA synthetase: aspS (ASUIS_0925).
  L-Glutamate => L-Glutamyl-tRNA(Glu). tRNA(Glu) + L-Glutamate + ATP <=> L-Glutamyl-tRNA(Glu) + Diphosphate + AMP (R05578, EC 6.1.1.17). Catalysed by glutamyl-tRNA synthetase: gltX1 (ASUIS_1314), gltX2 (ASUIS_0108).
  L-Serine => L-Seryl-tRNA(Sec). ATP + L-Serine + tRNA(Sec) <=> AMP + Diphosphate + L-Seryl-tRNA(Sec) (R08218, EC 6.1.1.11). Catalysed by seryl-tRNA synthetase: serS.
  L-Seryl-tRNA(Sec) => L-Selenocysteinyl-tRNA(Sec). L-Seryl-tRNA(Sec) + Selenophosphoric acid <=> L-Selenocysteinyl-tRNA(Sec) + Orthophosphate (R08219, EC 2.9.1.1). Catalysed by L-seryl-tRNA(Ser) seleniumtransferase: selA (ASUIS_0969).

## Other genes on the map
  ASUIS_1732: tRNA-Ala [K14218]
  ASUIS_2038: tRNA-Ala [K14218]
  ASUIS_2134: tRNA-Ala [K14218]
  ASUIS_2262: tRNA-Ala [K14218]
  ASUIS_2546: tRNA-Ala [K14218]
  ASUIS_0225: tRNA-Arg [K14219]
  ASUIS_0228: tRNA-Arg [K14219]
  ASUIS_0127: tRNA-Arg [K14219]
  ASUIS_2043: tRNA-Asn [K14220]
  ASUIS_2044: tRNA-Asn [K14220]
  ASUIS_2045: tRNA-Asn [K14220]
  ASUIS_0621: tRNA-Asp [K14221]
  ASUIS_0625: tRNA-Asp [K14221]
  ASUIS_2402: tRNA-Cys [K14222]
  ASUIS_1753: tRNA-Gln [K14223]
  ASUIS_2098: tRNA-Gln [K14223]
  ASUIS_0623: tRNA-Glu [K14224]
  ASUIS_0627: tRNA-Glu [K14224]
  ASUIS_1536: tRNA-Glu [K14224]
  ASUIS_0227: tRNA-Gly [K14225]
  ASUIS_2102: tRNA-Gly [K14225]
  ASUIS_2103: tRNA-Gly [K14225]
  ASUIS_2239: tRNA-Gly [K14225]
  ASUIS_0224: tRNA-His [K14226]
  ASUIS_1733: tRNA-Ile [K14227]
  ASUIS_2039: tRNA-Ile [K14227]
  ASUIS_2135: tRNA-Ile [K14227]
  ASUIS_2263: tRNA-Ile [K14227]
  ASUIS_2547: tRNA-Ile [K14227]
  ASUIS_1756: tRNA-Leu [K14228]
  ASUIS_2404: tRNA-Leu [K14228]
  ASUIS_0226: tRNA-Leu [K14228]
  ASUIS_1977: tRNA-Leu [K14228]
  ASUIS_0624: tRNA-Lys [K14229]
  ASUIS_0628: tRNA-Lys [K14229]
  ASUIS_1330: tRNA-Met [K14230]
  ASUIS_2100: tRNA-Met [K14230]
  ASUIS_1331: tRNA-Met [K14230]
  ASUIS_2097: tRNA-Met [K14230]
  ASUIS_2101: tRNA-Met [K14230]
  ASUIS_2104: tRNA-Met [K14230]
  ASUIS_2242: tRNA-Phe [K14231]
  ASUIS_1755: tRNA-Phe [K14231]
  ASUIS_0223: tRNA-Pro [K14232]
  ASUIS_2105: tRNA-Ser [K14233]
  ASUIS_2403: tRNA-Ser [K14233]
  ASUIS_1332: tRNA-Thr [K14234]
  ASUIS_2099: tRNA-Thr [K14234]
  ASUIS_2241: tRNA-Thr [K14234]
  ASUIS_2035: tRNA-Thr [K14234]
  ASUIS_2131: tRNA-Thr [K14234]
  ASUIS_2543: tRNA-Thr [K14234]
  ASUIS_2236: tRNA-Trp [K14235]
  ASUIS_1754: tRNA-Tyr [K14236]
  ASUIS_2240: tRNA-Tyr [K14236]
  ASUIS_0622: tRNA-Val [K14237]
  ASUIS_0626: tRNA-Val [K14237]
  selC (ASUIS_0970): tRNA-Sec [K14238]
